Chromatin organisation > nucleosome remodeling > SWR1 chromatin remodeling complex > methylation reader component MBD9
Marchantia polymorpha, MapMan bin assignment (MapMan store resource 538)

Identifier: 12.4.4.6
Parent bin: Chromatin organisation > nucleosome remodeling > SWR1 chromatin remodeling complex

Genes assigned to this bin (1):
- mapoly0064s0056
